Organism: Fragaria vesca
Source: MapMan bin assignment (PLAZA 5.0)

Pythosulfokine precursor polypeptide (8):
FvH4_6g32510, FvH4_2g03340, FvH4_1g18100, FvH4_6g17920, FvH4_2g32750, FvH4_2g03370, FvH4_3g29900, FvH4_4g28750

Pythosulfokine receptor (6):
FvH4_4g36410, FvH4_4g36420, FvH4_3g19680, FvH4_4g36601, FvH4_4g36380, FvH4_4g36411

MapMan bin: Phytohormone action > signalling peptides > NCRP (non-cysteine-rich-peptide) category > phytosulfokine activity
Identifier: 11.10.1.2
Parent bin: Phytohormone action > signalling peptides > NCRP (non-cysteine-rich-peptide) category
Child terms with annotated genes: Phytohormone action > signalling peptides > NCRP (non-cysteine-rich-peptide) category > phytosulfokine activity > pythosulfokine precursor polypeptide (PSK) (8); Phytohormone action > signalling peptides > NCRP (non-cysteine-rich-peptide) category > phytosulfokine activity > pythosulfokine peptide receptor (PSKR) (6)
